Lysine degradation - Heyndrickxia oleronia
KEGG pathway bou00310
Organism: Heyndrickxia oleronia (Prokaryotes > Bacteria > Bacilli > Heyndrickxia)
Derived from the reference map by orthology, which does not show that the pathway is active here.
Class: Metabolism > Amino acid metabolism

Reactions:
- 5-Oxopentanoate <=> Glutarate. 5-Oxopentanoate + NAD+ + H2O <=> Glutarate + NADH + H+ (R02401, EC 1.2.1.20). Catalysed by succinate-semialdehyde dehydrogenase / glutarate-semialdehyde dehydrogenase: I5818_03885, I5818_18140.
- Crotonoyl-CoA => (S)-3-Hydroxybutanoyl-CoA. (S)-3-Hydroxybutanoyl-CoA <=> Crotonoyl-CoA + H2O (R03026, EC 4.2.1.17). Catalysed by enoyl-CoA hydratase: I5818_18815.
- (S)-3-Hydroxybutanoyl-CoA <=> Acetoacetyl-CoA. (S)-3-Hydroxybutanoyl-CoA + NAD+ <=> Acetoacetyl-CoA + NADH + H+ (R01975, EC 1.1.1.35). Catalysed by 3-hydroxyacyl-CoA dehydrogenase: I5818_01225.
- Acetoacetyl-CoA => Acetyl-CoA. 2 Acetyl-CoA <=> CoA + Acetoacetyl-CoA (R00238, EC 2.3.1.9). Catalysed by acetyl-CoA C-acetyltransferase: I5818_09965, I5818_14540, I5818_24655.
- L-Lysine <=> D-Lysine (R00460, EC 5.1.1.10). Catalysed by amino-acid racemase: I5818_14160.
- [Dihydrolipoyllysine-residue succinyltransferase] S-glutaryldihydrolipoyllysine => Glutaryl-CoA. Glutaryl-CoA + Enzyme N6-(dihydrolipoyl)lysine <=> CoA + [Dihydrolipoyllysine-residue succinyltransferase] S-glutaryldihydrolipoyllysine (R02571, EC 2.3.1.61). Catalysed by 2-oxoglutarate dehydrogenase E2 component (dihydrolipoamide succinyltransferase): odhB (I5818_11180).
- Enzyme N6-(dihydrolipoyl)lysine => Enzyme N6-(lipoyl)lysine. Enzyme N6-(dihydrolipoyl)lysine + NAD+ <=> Enzyme N6-(lipoyl)lysine + NADH + H+ (R07618, EC 1.8.1.4). Catalysed by dihydrolipoyl dehydrogenase: lpdA (I5818_09755), lpdA (I5818_16580), I5818_18745.
- D-Lysine <=> 6-Amino-2-oxohexanoate. D-Lysine + 2-Oxo acid <=> 6-Amino-2-oxohexanoate + D-Amino acid (R02851, EC 2.6.1.21). Catalysed by D-alanine transaminase: dat (I5818_07820).
- 4-Trimethylammoniobutanal => 4-Trimethylammoniobutanoate. 4-Trimethylammoniobutanal + NAD+ + H2O <=> 4-Trimethylammoniobutanoate + NADH + H+ (R03283, EC 1.2.1.3). Catalysed by aldehyde dehydrogenase (NAD+): I5818_11200, I5818_12035, I5818_17975.
